A KEGG organism pathway
Organism: Prionailurus bengalensis (leopard cat) (Eukaryotes > Animals > Mammals > Carnivora)
Genes are placed on KEGG's reference pathway by orthology. The organism may not use every step.

Interactions and regulation (reference wiring, genes placed by orthology)
* Key: -> activation, -| inhibition, => induced expression, =| repressed expression, --- binding, -+- dissociation, ..> indirect effect, -/- lost interaction, ... state change.
* AGTR1 group (AGTR1, EDNRA, EDNRB, ADRA1A, ADRA1B, ADRA1D, ADRA2A, ADRA2B, ADRA2C) -> GNA11/122474691 [GNAQ]; GNA12/GNA13
* AGTR1 group -> TRPC6 (indirect effect)
* GNA11/122474691 [GNAQ] -> PLCB2 group (PLCB2, PLCB3, PLCB1, PLCB4)
* PLCB2 group -> D-myo-Inositol 1,4,5-trisphosphate
* D-myo-Inositol 1,4,5-trisphosphate -> ITPR1/ITPR2/ITPR3
* GNA12/GNA13 -> RHOA (indirect effect)
* RHOA -> ROCK1/ROCK2
* ROCK1/ROCK2 -| PPP1CC group (PPP1CC, PPP1CA, PPP1CB, PPP1R12A) (phosphorylation)
* PPP1CC group -| MYL9 (phosphorylation)
* PPP3CC group (PPP3CC, PPP3CA, PPP3CB, PPP3R2, PPP3R1) -> NFATC1 group (NFATC1, NFATC2, NFATC3, NFATC4) (dephosphorylation)
* NFATC1 group --- MEF2A group (MEF2A, MEF2C, MEF2D, 122487135 [MEF2B]); the complex of GATA4 + SRF
* NFATC1 group => MYH6/122468899 [MYH6_7]; NPPB; TRPC6
* Calcium cation -> CALML4 group (CALML4, CALM1, CALML6, CALM3, CALM2, 122472197 [CALM], 122472667 [CALM])
* CALML4 group -> MYLK4 group (MYLK4, MYLK, MYLK3, MYLK2)
* MYLK4 group -> MYL9 (phosphorylation)
* NPPA -> NPR1
* NPR1 -> 3',5'-Cyclic GMP
* 3',5'-Cyclic GMP -> PRKG1/PRKG2; CNGA1/CNGB1; PDE2A
* 3',5'-Cyclic GMP -| PDE3A/PDE3B
* PRKG1/PRKG2 -> SLC8A3/SLC8A2/SLC8A1; ATP1A4 group (ATP1A4, ATP1A1, ATP1A3, ATP1B1, ATP1B4, ATP1B2, ATP1B3, 122476359 [ATP1A], 122483012 [FXYD2]); ATP2B1 group (ATP2B1, ATP2B4, ATP2B3, ATP2B2)
* PRKG1/PRKG2 -> PRKCE (indirect effect)
* PRKG1/PRKG2 -> KCNMA1 group (KCNMA1, KCNMB1, KCNMB2, KCNMB3, KCNMB4); RGS2; GTF2I; IRAG1; PLN; CREB1 group (CREB1, ATF2, ATF4, CREB3, CREB3L4, CREB3L1, CREB3L3, CREB3L2, CREB5, ATF6B); BAD; VASP; RAF1; PPP1CC group (phosphorylation)
* PRKG1/PRKG2 -| TRPC6; CACNA1C group (CACNA1C, CACNA1D, CACNA1F, CACNA1S); PLCB2 group (phosphorylation)
* RGS2 -| GNA11/122474691 [GNAQ] (indirect effect)
* KCNMA1 group -| CACNA1C group
* IRAG1 -| ITPR1/ITPR2/ITPR3
* PLN --- ATP2A2/ATP2A1/ATP2A3
* PRKCE -> KCNJ8
* RAF1 -> MAP2K1/MAP2K2 (phosphorylation)
* MAP2K1/MAP2K2 -> MAPK1/MAPK3 (phosphorylation)
* NPPB -> NPR1
* NPPC -> NPR2
* NPR2 -> 3',5'-Cyclic GMP
* ADCY1 group (ADCY1, ADCY2, ADCY3, ADCY4, ADCY5, ADCY6, ADCY7, ADCY8, ADCY9) -> 3',5'-Cyclic AMP
* Hydrogen peroxide -> PRKCE (indirect effect)
* PRKCE -| VDAC1 group (VDAC1, VDAC2, VDAC3, SLC25A4, SLC25A31, SLC25A5, SLC25A6, PPIF, 122490092 [VDAC3], 122471622 [SLC25A4S])
* INS -> INSR
* INSR -> IRS1 group (IRS1, IRS2, IRS4, 122471292 [IRS3])
* IRS1 group -> PIK3CG/PIK3R6/PIK3R5
* PIK3CG/PIK3R6/PIK3R5 -> AKT1/AKT3/AKT2
* AKT1/AKT3/AKT2 -> NOS3 (phosphorylation)
* NOS3 -> Nitric oxide
* Nitric oxide -> GUCY1A1/GUCY1A2/GUCY1B1
* GUCY1A1/GUCY1A2/GUCY1B1 -> 3',5'-Cyclic GMP
* KNG1 -> 122469509 [BDKRB2]
* 122469509 [BDKRB2] -> GNAI3/GNAI2/GNAI1
* GNAI3/GNAI2/GNAI1 -> PIK3CG/PIK3R6/PIK3R5
* Adenosine -> ADORA1/ADORA3
* ADORA1/ADORA3 -> GNAI3/GNAI2/GNAI1
* OPRD1 -> GNAI3/GNAI2/GNAI1
* ADRB1/ADRB2/ADRB3 -> GNAI3/GNAI2/GNAI1
* GNAI3/GNAI2/GNAI1 -> NOS3

Genes
* MYLK4 (122490426): myosin light chain kinase family member 4 [K00907; EC 2.7.11.18]
* MYLK (122491527): myosin light chain kinase, smooth muscle isoform X1 [K00907; EC 2.7.11.18]
* MYLK3 (122495091): LOW QUALITY PROTEIN: myosin light chain kinase 3 [K00907; EC 2.7.11.18]
* MYLK2 (122496404): myosin light chain kinase 2, skeletal/cardiac muscle [K00907; EC 2.7.11.18]
* 122483012: sodium/potassium-transporting ATPase subunit gamma (FXYD domain-containing ion transport regulator 2) [K01538]
* ATP1A4 (122476358): sodium/potassium-transporting ATPase subunit alpha-4 isoform X1 [K01539; EC 7.2.2.13]
* 122476359: sodium/potassium-transporting ATPase subunit alpha-2 [K01539; EC 7.2.2.13]
* ATP1A1 (122480994): sodium/potassium-transporting ATPase subunit alpha-1 isoform X1 [K01539; EC 7.2.2.13]
* ATP1A3 (122493969): sodium/potassium-transporting ATPase subunit alpha-3 isoform X1 [K01539; EC 7.2.2.13]
* ATP1B1 (122476113): sodium/potassium-transporting ATPase subunit beta-1 [K01540]
* ATP1B4 (122476925): protein ATP1B4 isoform X1 [K01540]
* ATP1B2 (122484902): sodium/potassium-transporting ATPase subunit beta-2 isoform X1 [K01540]
* ATP1B3 (122491913): sodium/potassium-transporting ATPase subunit beta-3 [K01540]
* BAD (122483950): bcl2-associated agonist of cell death [K02158]
* CALML4 (122467625): LOW QUALITY PROTEIN: calmodulin-like protein 4 [K02183]
* CALM1 (122469437): calmodulin-1 [K02183]
* 122472197: calmodulin-like protein 3 [K02183]
* 122472667: calmodulin-like [K02183]
* CALML6 (122479809): calmodulin-like protein 6 [K02183]
* CALM3 (122494943): calmodulin-3 isoform X1 [K02183]
* CALM2 (122496816): calmodulin-2 [K02183]
* GTF2I (122472038): transcription initiation factor TFII-I [K03121]
* KNG1 (122491631): kininogen-1 isoform X1 [K03898]
* 122469509: B2 bradykinin receptor-like isoform X1 [K03916]
* ADRA1A (122471980): adrenergic receptor alpha-1A [K04135]
* ADRA1B (122493023): adrenergic receptor alpha-1B [K04136]
* ADRA1D (122496530): adrenergic receptor alpha-1D [K04137]
* ADRA2A (122493245): adrenergic receptor alpha-2A [K04138]
* ADRA2B (122497211): adrenergic receptor alpha-2B [K04139]
* ADRA2C (122479099): adrenergic receptor alpha-2C [K04140]
* ADRB1 (122493269): adrenergic receptor beta-1 [K04141]
* ADRB2 (122493778): adrenergic receptor beta-2 [K04142]
* ADRB3 (122473626): adrenergic receptor beta-3 [K04143]
* AGTR1 (122491879): type-1 angiotensin II receptor [K04166]
* EDNRA (122475763): endothelin-1 receptor [K04197]
* EDNRB (122483782): endothelin receptor type B [K04198]
* OPRD1 (122480189): delta-type opioid receptor [K04213]
* ADORA1 (122476195): adenosine receptor A1 [K04265]
* ADORA3 (122480930): adenosine receptor A3 [K04268]
* GNA12 (122471226): guanine nucleotide-binding protein subunit alpha-12 isoform X1 [K04346]
* PPP3CC (122472418): serine/threonine-protein phosphatase 2B catalytic subunit gamma isoform isoform X1 [K04348; EC 3.1.3.16]
* PPP3CA (122478050): serine/threonine-protein phosphatase 2B catalytic subunit alpha isoform isoform X1 [K04348; EC 3.1.3.16]
* PPP3CB (122493457): serine/threonine-protein phosphatase 2B catalytic subunit beta isoform isoform X1 [K04348; EC 3.1.3.16]
* RAF1 (122487521): LOW QUALITY PROTEIN: RAF proto-oncogene serine/threonine-protein kinase [K04366; EC 2.7.11.1]
* MAP2K1 (122468485): dual specificity mitogen-activated protein kinase kinase 1 isoform X1 [K04368; EC 2.7.12.2]
* MAP2K2 (122486708): dual specificity mitogen-activated protein kinase kinase 2 isoform X1 [K04369; EC 2.7.12.2]
* MAPK1 (122470517): mitogen-activated protein kinase 1 [K04371; EC 2.7.11.24]
* MAPK3 (122471493): mitogen-activated protein kinase 3 isoform X1 [K04371; EC 2.7.11.24]
* ATF4 (122472782): cyclic AMP-dependent transcription factor ATF-4 [K04374]
* SRF (122489541): serum response factor [K04378]
* NFATC1 (122470886): nuclear factor of activated T-cells, cytoplasmic 1 isoform X1 [K04446]
* ATF2 (122481480): cyclic AMP-dependent transcription factor ATF-2 isoform X1 [K04450]
* MEF2C (122490917): myocyte-specific enhancer factor 2C isoform X1 [K04454]
* AKT1 (122469592): RAC-alpha serine/threonine-protein kinase isoform X1 [K04456; EC 2.7.11.1]
* AKT3 (122476061): RAC-gamma serine/threonine-protein kinase isoform X1 [K04456; EC 2.7.11.1]
* AKT2 (122494042): RAC-beta serine/threonine-protein kinase isoform X1 [K04456; EC 2.7.11.1]
* RHOA (122488710): transforming protein RhoA [K04513]
* ROCK1 (122470622): LOW QUALITY PROTEIN: rho-associated protein kinase 1 [K04514; EC 2.7.11.39]
* INS (122484127): insulin [K04526]
* INSR (122488640): LOW QUALITY PROTEIN: insulin receptor [K04527; EC 2.7.10.1]
* GNAI3 (122480896): guanine nucleotide-binding protein G(i) subunit alpha-3 [K04630]
* GNAI2 (122487249): guanine nucleotide-binding protein G(i) subunit alpha-2 [K04630]
* GNAI1 (122487816): guanine nucleotide-binding protein G(i) subunit alpha-1 [K04630]
* 122474691: guanine nucleotide-binding protein G(q) subunit alpha isoform X1 [K04634]
* GNA11 (122486676): guanine nucleotide-binding protein subunit alpha-11 [K04635]
* GNA13 (122485811): guanine nucleotide-binding protein subunit alpha-13 [K04639]
* CACNA1C (122473119): voltage-dependent L-type calcium channel subunit alpha-1C isoform X1 [K04850]
* CACNA1D (122487331): voltage-dependent L-type calcium channel subunit alpha-1D isoform X1 [K04851]
* CACNA1F (122477612): voltage-dependent L-type calcium channel subunit alpha-1F isoform X1 [K04853]
* CACNA1S (122476562): voltage-dependent L-type calcium channel subunit alpha-1S isoform X1 [K04857]
* KCNMA1 (122492894): potassium large conductance calcium-activated channel subfamily M alpha member 1 [K04936]
* KCNMB1 (122492629): potassium large conductance calcium-activated channel subfamily M beta member 1 [K04937]
* KCNMB2 (122491713): potassium large conductance calcium-activated channel subfamily M beta member 2 [K04938]
* KCNMB3 (122491711): potassium large conductance calcium-activated channel subfamily M beta member 3 [K04939]
* KCNMB4 (122474048): potassium large conductance calcium-activated channel subfamily M beta member 4 [K04941]
* CNGA1 (122478914): cyclic nucleotide gated channel alpha 1 [K04948]
* CNGB1 (122494263): cyclic nucleotide gated channel beta 1 [K04952]
* ITPR1 (122487457): inositol 1,4,5-trisphosphate receptor type 1 isoform X1 [K04958]
* ITPR2 (122472170): inositol 1,4,5-triphosphate receptor type 2 [K04959]
* ITPR3 (122489417): inositol 1,4,5-trisphosphate receptor type 3 isoform X1 [K04960]
* TRPC6 (122482877): transient receptor potential cation channel subfamily C member 6 [K04969]
* KCNJ8 (122472269): potassium inwardly-rectifying channel subfamily J member 8 [K05001]
* SLC8A3 (122469262): sodium\/calcium exchanger 3 isoform X1 [K05849]
* SLC8A2 (122493870): sodium\/calcium exchanger 2 isoform X1 [K05849]
* SLC8A1 (122497232): sodium\/calcium exchanger 1 isoform X1 [K05849]
* ATP2B1 (122472457): plasma membrane calcium-transporting ATPase 1 isoform X1 [K05850; EC 7.2.2.10]
* ATP2B4 (122475856): plasma membrane calcium-transporting ATPase 4 isoform X1 [K05850; EC 7.2.2.10]
* ATP2B3 (122477205): plasma membrane calcium-transporting ATPase 3 isoform X1 [K05850; EC 7.2.2.10]
* ATP2B2 (122487504): plasma membrane calcium-transporting ATPase 2 isoform X1 [K05850; EC 7.2.2.10]
* PLN (122489925): phospholamban [K05852]
* ATP2A2 (122470205): sarcoplasmic/endoplasmic reticulum calcium ATPase 2 [K05853; EC 7.2.2.10]
* ATP2A1 (122471510): sarcoplasmic/endoplasmic reticulum calcium ATPase 1 isoform X1 [K05853; EC 7.2.2.10]
* ATP2A3 (122485073): sarcoplasmic/endoplasmic reticulum calcium ATPase 3 isoform X1 [K05853; EC 7.2.2.10]
* PLCB2 (122468783): 1-phosphatidylinositol 4,5-bisphosphate phosphodiesterase beta-2 isoform X1 [K05858; EC 3.1.4.11]
* PLCB3 (122483945): 1-phosphatidylinositol 4,5-bisphosphate phosphodiesterase beta-3 isoform X1 [K05858; EC 3.1.4.11]
* PLCB1 (122496559): 1-phosphatidylinositol 4,5-bisphosphate phosphodiesterase beta-1 isoform X1 [K05858; EC 3.1.4.11]
* PLCB4 (122496563): 1-phosphatidylinositol 4,5-bisphosphate phosphodiesterase beta-4 isoform X1 [K05858; EC 3.1.4.11]
* VDAC1 (122487389): voltage-dependent anion channel protein 1 [K05862]
* SLC25A4 (122470714): solute carrier family 25 (mitochondrial adenine nucleotide translocator), member 4/5/6/31 [K05863]
* 122471622: solute carrier family 25 (mitochondrial adenine nucleotide translocator), member 4/5/6/31 [K05863]
* SLC25A31 (122476309): solute carrier family 25 (mitochondrial adenine nucleotide translocator), member 4/5/6/31 [K05863]
* SLC25A5 (122476880): solute carrier family 25 (mitochondrial adenine nucleotide translocator), member 4/5/6/31 [K05863]
* SLC25A6 (122477817): solute carrier family 25 (mitochondrial adenine nucleotide translocator), member 4/5/6/31 [K05863]
* CREB1 (122481695): cyclic AMP-responsive element-binding protein 1 isoform X1 [K05870]
* PPP3R2 (122475009): calcineurin subunit B type 2 [K06268]
* PPP3R1 (122496932): calcineurin subunit B type 1 isoform X1 [K06268]
* PPP1CC (122470216): serine/threonine-protein phosphatase PP1-gamma catalytic subunit [K06269; EC 3.1.3.16]
* PPP1CA (122484053): serine/threonine-protein phosphatase PP1-alpha catalytic subunit [K06269; EC 3.1.3.16]
* PPP1CB (122497307): serine/threonine-protein phosphatase PP1-beta catalytic subunit [K06269; EC 3.1.3.16]
* PPP1R12A (122472249): protein phosphatase 1 regulatory subunit 12A isoform X1 [K06270]
* VASP (122494937): vasodilator-stimulated phosphoprotein [K06274]
* IRS2 (122484873): insulin receptor substrate 2 [K07187]
* PRKG1 (122492656): cGMP-dependent protein kinase 1 isoform X1 [K07376; EC 2.7.11.12]
* ADCY1 (122487650): adenylate cyclase type 1 isoform X1 [K08041; EC 4.6.1.1]
* ADCY2 (122495529): adenylate cyclase type 2 isoform X1 [K08042; EC 4.6.1.1]
* ADCY3 (122497386): adenylate cyclase type 3 isoform X1 [K08043; EC 4.6.1.1]
* ADCY4 (122468944): adenylate cyclase type 4 isoform X1 [K08044; EC 4.6.1.1]
* ADCY5 (122491521): adenylate cyclase type 5 [K08045; EC 4.6.1.1]
* ADCY6 (122472335): adenylate cyclase type 6 isoform X1 [K08046; EC 4.6.1.1]
* ADCY7 (122494184): adenylate cyclase type 7 isoform X1 [K08047; EC 4.6.1.1]
* ADCY8 (122495819): adenylate cyclase type 8 isoform X1 [K08048; EC 4.6.1.1]
* ADCY9 (122471737): adenylate cyclase type 9 [K08049; EC 4.6.1.1]
* CREB5 (122488047): cyclic AMP-responsive element-binding protein 5 isoform X1 [K09047]
* CREB3 (122474966): cyclic AMP-responsive element-binding protein 3 [K09048]
* CREB3L4 (122476151): cyclic AMP-responsive element-binding protein 3-like protein 4 isoform X1 [K09048]
* CREB3L1 (122483751): cyclic AMP-responsive element-binding protein 3-like protein 1 [K09048]
* CREB3L3 (122486712): cyclic AMP-responsive element-binding protein 3-like protein 3 isoform X1 [K09048]
* CREB3L2 (122488369): cyclic AMP-responsive element-binding protein 3-like protein 2 isoform X1 [K09048]
* ATF6B (122478274): cyclic AMP-dependent transcription factor ATF-6 beta isoform X1 [K09049]
* GATA4 (122474356): transcription factor GATA-4 isoform X1 [K09183]
* MEF2A (122468297): LOW QUALITY PROTEIN: myocyte-specific enhancer factor 2A [K09260]
* 122487135: myocyte-specific enhancer factor 2B-like isoform X1 [K09261]
* MEF2D (122476220): myocyte-specific enhancer factor 2D isoform X1 [K09262]
* PPIF (122492903): peptidyl-prolyl cis-trans isomerase F, mitochondrial isoform X1 [K09565; EC 5.2.1.8]
* GUCY1A1 (122475128): guanylate cyclase soluble subunit alpha-1 [K12318; EC 4.6.1.2]
* GUCY1A2 (122482909): guanylate cyclase soluble subunit alpha-2 [K12318; EC 4.6.1.2]
* GUCY1B1 (122475120): guanylate cyclase soluble subunit beta-1 isoform X1 [K12319; EC 4.6.1.2]
* NPR1 (122476576): atrial natriuretic peptide receptor 1 isoform X1 [K12323; EC 4.6.1.2]
* NPR2 (122474943): atrial natriuretic peptide receptor 2 isoform X1 [K12324; EC 4.6.1.2]
* NPPA (122479547): natriuretic peptide A [K12334]
* NPPB (122479934): natriuretic peptide B [K12335]
* NPPC (122481908): natriuretic peptide C [K12336]
* IRAG1 (122483562): inositol 1,4,5-triphosphate receptor-associated 1 [K12337]
* MYL9 (122496318): myosin regulatory light chain 9 [K12755]
* NOS3 (122488527): nitric oxide synthase, endothelial [K13242; EC 1.14.13.39]
* PDE3B (122483589): cGMP-inhibited 3',5'-cyclic phosphodiesterase B [K13296; EC 3.1.4.17]
* PDE5A (122476580): cGMP-specific 3',5'-cyclic phosphodiesterase isoform X1 [K13762; EC 3.1.4.35]
* VDAC2 (122493482): voltage-dependent anion channel protein 2 [K15040]
* VDAC3 (122472978): voltage-dependent anion channel protein 3 [K15041]
* 122490092: voltage-dependent anion channel protein 3 [K15041]
* IRS1 (122481851): insulin receptor substrate 1 [K16172]
* NFATC2 (122467263): nuclear factor of activated T-cells, cytoplasmic 2 isoform X1 [K17332]
* NFATC3 (122495133): nuclear factor of activated T-cells, cytoplasmic 3 isoform X1 [K17333]
* NFATC4 (122468956): nuclear factor of activated T-cells, cytoplasmic 4 [K17334]
* ROCK2 (122497462): rho-associated protein kinase 2 isoform X1 [K17388; EC 2.7.11.39]
* 122471292: insulin receptor substrate 3 [K17445]
* IRS4 (122477260): insulin receptor substrate 4 [K17446]
* MYH6 (122468898): myosin heavy chain 6/7 [K17751]
* 122468899: myosin heavy chain 6/7 [K17751]
* PRKCE (122496797): protein kinase C epsilon type isoform X1 [K18050; EC 2.7.11.13]
* RGS2 (122475768): regulator of G-protein signaling 2 [K18154]
* PDE2A (122483375): cGMP-dependent 3',5'-cyclic phosphodiesterase isoform X1 [K18283; EC 3.1.4.17]
* PDE3A (122473017): cGMP-inhibited 3',5'-cyclic phosphodiesterase A [K19021; EC 3.1.4.17]
* PRKG2 (122478735): cGMP-dependent protein kinase 2 [K19477; EC 2.7.11.12]
* PIK3CG (122487752): phosphatidylinositol 4,5-bisphosphate 3-kinase catalytic subunit gamma isoform [K21289; EC 2.7.1.153]
* PIK3R6 (122484945): phosphoinositide 3-kinase regulatory subunit 6 [K21290]
* PIK3R5 (122484946): phosphoinositide 3-kinase regulatory subunit 5 isoform X1 [K21290]

This pathway is cGMP-PKG signaling pathway - Prionailurus bengalensis (leopard cat).
KEGG pathway pbg04022
Class: Environmental Information Processing > Signal transduction

Cyclic GMP (cGMP) is the intracellular second messenger that mediates the action of nitric oxide (NO) and natriuretic peptides (NPs), regulating a broad array of physiologic processes. The elevated intracellular cGMP level exerts its physiological action through two forms of cGMP-dependent protein kinase (PKG), cGMP-regulated phosphodiesterases (PDE2, PDE3) and cGMP-gated cation channels, among which PKGs might be the primary mediator. PKG1 isoform-specific activation of established substrates leads to reduction of cytosolic calcium concentration and/or decrease in the sensitivity of myofilaments to Ca2+ (Ca2+-desensitization), resulting in smooth muscle relaxation. In cardiac myocyte, PKG directly phosphorylates a member of the transient potential receptor canonical channel family, TRPC6, suppressing this nonselective ion channel's Ca2+ conductance, G-alpha-q agonist-induced NFAT activation, and myocyte hypertrophic responses. PKG also opens mitochondrial ATP-sensitive K+ (mitoKATP) channels and subsequent release of ROS triggers cardioprotection.
